NADH dehydrogenase in Mycobacteroides abscessus ATCC 19977

Genome GCF_000069185.1 (Actinomycetota); 14 of 15 orthologous groups present.

- NuoB, NADH:ubiquinone oxidoreductase 20 kD subunit (chain B) or related Fe-S oxidoreductase (COG0377; EC 7.1.1.2): MAB_RS10900 (WP_005061196.1, 184 aa)
- NuoD, NADH:ubiquinone oxidoreductase 49 kD subunit (chain D) (COG0649; EC 7.1.1.2): MAB_RS10910 (WP_005080148.1, 432 aa)
- NuoK, NADH:ubiquinone oxidoreductase subunit 11 or 4L (chain K) (COG0713; EC 7.1.1.2): MAB_RS10945 (WP_005061219.1, 99 aa)
- NuoA, NADH:ubiquinone oxidoreductase subunit 3 (chain A) (COG0838; EC 7.1.1.2): MAB_RS10895 (WP_005061193.1, 128 aa)
- NuoJ, NADH:ubiquinone oxidoreductase subunit 6 (chain J) (COG0839; EC 7.1.1.2): MAB_RS10940 (WP_005092390.1, 248 aa)
- NuoC, NADH:ubiquinone oxidoreductase 27 kD subunit (chain C) (COG0852; EC 7.1.1.2): MAB_RS10905 (WP_005080149.1, 228 aa)
- NuoH, NADH:ubiquinone oxidoreductase subunit 1 (chain H) (COG1005; EC 7.1.1.2): MAB_RS10930 (WP_005114281.1, 422 aa)
- NuoN, NADH:ubiquinone oxidoreductase subunit 2 (chain N) (COG1007; EC 7.1.1.2): MAB_RS10960 (WP_005110666.1, 538 aa)
- NuoM, NADH:ubiquinone oxidoreductase subunit 4 (chain M) (COG1008; EC 7.1.1.2): MAB_RS10955 (WP_005086541.1, 535 aa)
- NuoL, Membrane H+-translocase/NADH:ubiquinone oxidoreductase subunit 5 (chain L)/Multisubunit Na+/H+ antiporter, MnhA subunit (COG1009; EC 7.1.1.2): MAB_RS03365 (WP_005113179.1, 949 aa), MAB_RS10950 (WP_005110664.1, 621 aa)
- NuoG, NADH dehydrogenase/NADH:ubiquinone oxidoreductase 75 kD subunit (chain G) (COG1034; EC 7.1.1.2): MAB_RS10925 (WP_005110659.1, 792 aa)
- NuoI, Formate hydrogenlyase subunit 6/NADH:ubiquinone oxidoreductase 23 kD subunit (chain I) (COG1143; EC 7.1.1.2): MAB_RS10935 (WP_005086544.1, 178 aa)
- NuoF, NADH:ubiquinone oxidoreductase, NADH-binding 51 kD subunit (chain F) (COG1894; EC 7.1.1.2): MAB_RS10920 (WP_005080146.1, 434 aa)
- NuoE, NADH:ubiquinone oxidoreductase 24 kD subunit (chain E) (COG1905; EC 7.1.1.2): MAB_RS10915 (WP_005110657.1, 247 aa)
Not found in this genome: NDUFA12 (COG3761)
